Cell cycle organisation > mitosis and meiosis > sister chromatid separation > cohesin loading > adherin-recruiting kinase (CDC7)
Physcomitrium patens, MapMan bin assignment (PLAZA 5.0)

Identifier: 13.3.4.2.2
Parent bin: Cell cycle organisation > mitosis and meiosis > sister chromatid separation > cohesin loading

Genes assigned to this bin (1):
- LOC112276370 (uncharacterized LOC112276370)
